Selenocysteinyl-tRNA(Sec) biosynthesis in Paralteromonas sediminis

Class: Aminoacyl-tRNA biosynthesis. Proteins placed by automatic annotation (unreviewed entries).

Sub-pathway: L-seryl-tRNA(Sec) from L-serine and tRNA(Sec)
Step 1 of 1: serine--tRNA ligase (EC 6.1.1.11). Genes: serS (DRW07_07925, A0A3N5Y8L2)
  tRNA(Ser) + L-serine + ATP = L-seryl-tRNA(Ser) + AMP + diphosphate + H(+) [RHEA:12292]
  tRNA(Sec) + L-serine + ATP = L-seryl-tRNA(Sec) + AMP + diphosphate + H(+) [RHEA:42580]
